Glycolate biosynthesis in Dickeya chrysanthemi Ech1591

Class: Organic acid metabolism. Proteins placed by automatic annotation (unreviewed entries).

Sub-pathway: glycolate from 2-phosphoglycolate
Step 1 of 1: phosphoglycolate phosphatase (EC 3.1.3.18). Genes: gph (Dd1591_0265, C6CH45)
  2-phosphoglycolate + H2O = glycolate + phosphate [RHEA:14369]
